754.3 (emmamglass/PATHGENN): Terpenoid backbone biosynthesis
Organism: Pasteurella dagmatis
10 reactions and 9 genes.
The model file names no subsystems; reactions are grouped by the subsystem or pathway that their identifiers have in BiGG, VMH, KEGG or MetaCyc, so a group may be only a fragment of its pathway.
The model names genes by KEGG entries, such as sth:STH1670. These are probably homologs, not this organism's own genes.

- 4--cytidine5-diphospho-2-C-methyl-D-erythritol + ATP <=> 2-phospho-4--cytidine5-diphospho-2-C-methyl-D-erythritol + ADP + H+ in the cytosol. Cdp-Me Kinase (EC 2.7.1.148), encoded by pdag:4362423_00616.
- 2-C-methyl-D-erythritol2-4-cyclodiphosphate + 2 H+ + 2 Reducedferredoxin <=> H2O + 1-Hydroxy-2-methyl-2-butenyl 4-diphosphate + 2 Oxidizedferredoxin in the cytosol. (E)-4-hydroxy-3-methylbut-2-en-1-yl-diphosphate:oxidized ferredoxin (EC 1.17.7.1), encoded by pdag:4362423_01378.
- 1-Hydroxy-2-methyl-2-butenyl 4-diphosphate + NADH + H+ => DMAPP + H2O + NAD in the cytosol. (E)-4-hydroxy-3-methylbut-2-en-1-yl diphosphate reductase (EC 1.17.1.2), encoded by pdag:4362423_01443 or sth:STH1670.
- Isopentenyldiphosphate + DMAPP => PPi + H+ + Geranyldiphosphate in the cytosol. (2E,6E)-farnesyl diphosphate synthetase (EC 2.5.1.1), encoded by pdag:4362423_00837.
- Geranyldiphosphate + Isopentenyldiphosphate => Farnesyldiphosphate + PPi + H+ in the cytosol. (2E,6E)-farnesyl diphosphate synthase (EC 2.5.1.10), encoded by pdag:4362423_00837.
- 5 Isopentenyldiphosphate + Farnesyldiphosphate => 5 PPi + 5 H+ + Farnesylfarnesylgeraniol in the cytosol. (2E,6E)-Farnesyl-Diphosphate:Isopentenyl-Diphosphate Farnesyltranstransferase (Adding 5 Isopentenyl Units) (EC 2.5.1.90), encoded by pdag:4362423_00214.
- NADPH + H+ + 1-Hydroxy-2-methyl-2-butenyl 4-diphosphate => H2O + NADP + Isopentenyldiphosphate in the cytosol. (E)-4-hydroxy-3-methylbut-2-en-1-yl diphosphate reductase (EC 1.17.1.2), encoded by pdag:4362423_01443 or sth:STH1670.
- 7 Isopentenyldiphosphate + trans,trans,cis-Geranylgeranyl diphosphate => Bactoprenyl diphosphate + 7 PPi + 7 H+ in the cytosol. Di-Trans,Poly-Cis-Decaprenyl-Diphosphate:Isopentenyl-Diphosphate (EC 2.5.1.31), encoded by pdag:4362423_01399.
- CMP + 2-C-methyl-D-erythritol2-4-cyclodiphosphate => 2-phospho-4--cytidine5-diphospho-2-C-methyl-D-erythritol in the cytosol. 2-C-methyl-D-erythritol 2,4-cyclodiphosphate synthase (EC 4.6.1.12), encoded by pdag:4362423_01684.
- 2-C-methyl-D-erythritol4-phosphate + NADP <=> NADPH + H+ + 1-deoxy-D-xylulose5-phosphate in the cytosol. 1-Deoxy-D-xylulose-5-phosphate isomeroreductase (EC 1.1.1.267), encoded by pdag:4362423_01400.